Galactose metabolism in Slackia heliotrinireducens DSM 20476

Class: Carbohydrate metabolism. Proteins placed by automatic annotation (unreviewed entries).

Member: UDP-glucose--hexose-1-phosphate uridylyltransferase (EC 2.7.7.12). Genes: galT (Shel_06450, C7N3W3)
  alpha-D-galactose 1-phosphate + UDP-alpha-D-glucose = alpha-D-glucose 1-phosphate + UDP-alpha-D-galactose [RHEA:13989]
Member: UDP-glucose 4-epimerase (EC 5.1.3.2). Genes: Shel_27450 (C7N407)
  UDP-alpha-D-glucose = UDP-alpha-D-galactose [RHEA:22168]
